Pathway: Tight junction - Balaenoptera acutorostrata scammoni (minke whale)
KEGG pathway bacu04530
Organism: Balaenoptera acutorostrata scammoni (minke whale) (Eukaryotes > Animals > Mammals > Artiodactyla)
Projected from a reference pathway through KEGG orthologs, so not all of it need apply to this organism.
Class: Cellular Processes > Cellular community - eukaryotes

Tight junctions (TJs) are essential for establishing a selectively permeable barrier to diffusion through the paracellular space between neighboring cells. TJs are composed of at least three types of transmembrane protein -occludin, claudin and junctional adhesion molecules (JAMs)- and a cytoplasmic 'plaque' consisting of many different proteins that form large complexes. These are proposed to be involved in junction assembly, barrier regulation, cell polarity, gene transcription, and other pathways.

Interactions and regulation (reference wiring, genes placed by orthology)
  Key: -> activation, -| inhibition, => induced expression, =| repressed expression, --- binding, -+- dissociation, ..> indirect effect, -/- lost interaction, ... state change.
  CRB3 --- PARD6A group (PARD6A, PARD6G, PARD6B, 103002939 [PARD6]); PALS1
  PARD6A group --- PALS1; PRKCI/PRKCZ
  PRKCI/PRKCZ --- AMOT/AMOTL1/AMOTL2
  PRKCI/PRKCZ -> PARD3; LLGL1/LLGL2 (phosphorylation)
  AMOT/AMOTL1/AMOTL2 -| ARHGAP17
  ARHGAP17 -| CDC42; RAC1
  PARD3 -| TIAM1
  TIAM1 -> RAC1
  LLGL1/LLGL2 --- DLG1; SCRIB
  PALS1 --- MPP4; PATJ; MPDZ
  PATJ --- AMOT/AMOTL1/AMOTL2
  MPDZ --- AMOT/AMOTL1/AMOTL2
  CDC42 -> PARD6A group
  PPP2CA group (PPP2CA, PPP2CB, PPP2R1B, PPP2R1A, PPP2R2B, PPP2R2A, PPP2R2D, PPP2R2C, 103019215 [PPP2C]) -| PRKCI/PRKCZ (dephosphorylation)
  NF2 -| AMOT/AMOTL1/AMOTL2
  CLDN34 group (CLDN34, CLDN19, CLDN7, CLDN6, CLDN9, CLDN20, CLDN4, CLDN3, CLDN15, CLDN5, CLDN10, CLDN16, CLDN1, CLDN22, CLDN2, CLDN24, CLDN18, CLDN25, CLDN17, CLDN8, CLDN23, CLDN11, CLDN14, CLDN12) --- CLDN34 group
  CLDN34 group --- TJP3; PARD3; TJP1
  TJP3 --- PATJ
  TJP1 --- TJAP1
  TJAP1 --- the complex of DLG3 + DLG2
  TJP1 --- CGN; CGNL1
  CGN -> GATA4
  CGN -| ARHGEF2
  ARHGEF2 -> RHOA
  RHOA -> GATA4
  GATA4 => CLDN34 group
  CGNL1 -| ARHGEF2
  OCLN --- OCLN
  OCLN --- PARD3; TJP1
  F11R/JAM2/JAM3 --- F11R/JAM2/JAM3
  F11R/JAM2/JAM3 --- PARD3; TJP1
  POPDC1 --- POPDC1
  POPDC1 --- TJP1
  NEDD4/NEDD4L ubiquitinates DLG3
  MARVELD3 --- MARVELD3
  MARVELD3 -| MAP3K1
  MAP3K1 -> MAPK8/MAPK9/MAPK10 (phosphorylation)
  MAPK8/MAPK9/MAPK10 -> JUN/103014668 [JUN] (phosphorylation)
  JUN/103014668 [JUN] => CD1E/CD1D/103015438 [CD1]
  TJP1 -| YBX3
  CFTR --- TJP1; NHERF1
  NHERF1 --- EZR/RDX/MSN
  EZR/RDX/MSN --- ACTG1/ACTB
  HSPA4 -| TJP1
  the complex of CDK4/103010593 [CDK4] + SYMPK + YBX3 --- CDK4/103010593 [CDK4]
  the complex of CDK4/103010593 [CDK4] + SYMPK + YBX3 -> CCND1
  the complex of CDK4/103010593 [CDK4] + SYMPK + YBX3 => PCNA
  the complex of CDK4/103010593 [CDK4] + SYMPK + YBX3 =| ERBB2; RUNX1
  Calcium cation -> MAP3K5
  MAP3K5 -> MAP2K7
  MAP2K7 -> MAPK8/MAPK9/MAPK10
  MAPK8/MAPK9/MAPK10 -> SRC
  SRC -> TJP1; OCLN (phosphorylation)
  PRKCE -> EZR/RDX/MSN (phosphorylation)
  TJP1 --- HCLS1/CTTN; VASP
  CGN --- ARHGEF18
  ARHGEF18 -> RHOA
  ARHGEF18 --- PATJ
  RHOA -> ROCK1/ROCK2
  ROCK1/ROCK2 -> MYL2
  HCLS1/CTTN --- ACTR2 group (ACTR2, ACTR3B, ACTR3, ARPC5L, ARPC5, ARPC4, ARPC3, ARPC1A, ARPC1B, ARPC2); ACTG1/ACTB; WHAMM/WAS
  PPP2CA group -| OCLN (dephosphorylation)
  the complex of ACTR2 group + ACTG1/ACTB + WHAMM/WAS --- ACTR2 group
  PARD3 -> PATJ
  RAB13 -| PRKACA/PRKACB
  PRKACA/PRKACB -> VASP (phosphorylation)
  IGSF5 --- IGSF5
  IGSF5 --- MAGI1
  MAGI1 --- SYNPO; ACTN1/ACTN4
  ACTN1/ACTN4 --- MICALL2
  MICALL2 --- RAB8A/RAB8B; RAB13
  PRKCI/PRKCZ -| EPB41L4B (phosphorylation)
  PRKCI/PRKCZ --- PARD6A group
  PRKCI/PRKCZ -> STK11 (phosphorylation)
  EPB41L4B -> ARHGEF18
  STK11 -> PRKAA2 group (PRKAA2, PRKAA1, PRKAB2, PRKAB1, PRKAG2, PRKAG3, PRKAG1) (phosphorylation)
  STK11 -> ARHGEF18
  PRKAA2 group -> MYL2 (phosphorylation, indirect effect)
  MYL2 -> MYH11 group (MYH11, MYH9, MYH10, MYL6B, MYL6, MYL9, MYL12B, LOC103010250)
  ACTG1/ACTB --- SYNPO; ACTN1/ACTN4
  MARVELD2 --- MARVELD2
  MARVELD2 --- TJP1; TUBA4A group (TUBA4A, TUBAL3, TUBA1B, TUBA1A, TUBA1C, TUBA8, 103007507 [TUBA], 103018473 [TUBA], 103019471 [TUBA], 103020611 [TUBA])
  TUBA4A group -> CDC42
  CDC42 -> WHAMM/WAS
  WHAMM/WAS --- ACTR2 group; ACTG1/ACTB
  ACTR2 group --- ACTG1/ACTB
  TJP1 --- TUBA4A group
  F11R --- F11R
  F11R --- RAPGEF6; TJP1/TJP2
  RAPGEF6 -> RAP1A
  RAP1A -> ITGB1 (indirect effect)
  TJP1/TJP2 --- RAPGEF2
  RAPGEF2 -> RAP2C
  RAP2C -| RHOA

Genes
  CRB3 (102997556): crumbs 3, cell polarity complex component [K06090]
  CLDN34 (103004896): claudin-3-like [K06087]
  CLDN19 (103015594): claudin 19 [K06087]
  CLDN7 (102998551): claudin 7 [K06087]
  CLDN6 (103005733): claudin 6 [K06087]
  CLDN9 (103006394): claudin 9 [K06087]
  CLDN20 (103017666): claudin 20 [K06087]
  CLDN4 (103001230): claudin 4 [K06087]
  CLDN3 (103001499): claudin 3 [K06087]
  CLDN15 (103017757): claudin 15 [K06087]
  CLDN5 (103013250): claudin 5 [K06087]
  CLDN10 (103006570): claudin 10 [K06087]
  CLDN16 (103004023): claudin 16 [K06087]
  CLDN1 (103004783): claudin 1 [K06087]
  CLDN22 (103016511): claudin 22 [K06087]
  CLDN2 (103019842): claudin 2 [K06087]
  CLDN24 (103007857): claudin 24 [K06087]
  CLDN18 (103019538): claudin 18 [K06087]
  CLDN25 (103009095): claudin 25 [K06087]
  CLDN17 (102997666): claudin 17 [K06087]
  CLDN8 (102997953): claudin 8 [K06087]
  CLDN23 (103018274): claudin 23 [K06087]
  CLDN11 (103002558): claudin 11 [K06087]
  CLDN14 (103008854): claudin 14 [K06087]
  CLDN12 (103018287): claudin 12 [K06087]
  OCLN (103000523): occludin [K06088]
  F11R (103020849): F11 receptor [K06089]
  JAM2 (103003967): junctional adhesion molecule 2 [K06735]
  JAM3 (103020702): junctional adhesion molecule 3 [K06785]
  POPDC1 (103015434): blood vessel epicardial substance [K21108]
  CDC42 (103008817): cell division cycle 42 [K04393]
  103002939: partitioning defective 6 homolog beta-like [K06093]
  PARD6A (103010954): par-6 family cell polarity regulator alpha [K06093]
  PARD6G (103021121): par-6 family cell polarity regulator gamma [K06093]
  PARD6B (103020250): par-6 family cell polarity regulator beta [K06093]
  PALS1 (103003701): membrane palmitoylated protein 5 [K06091]
  MPP4 (103004644): membrane palmitoylated protein 4 [K21109]
  TJP3 (103008721): tight junction protein 3 [K06097]
  PATJ (103011460): PATJ, crumbs cell polarity complex component [K06092]
  MPDZ (103014738): multiple PDZ domain crumbs cell polarity complex component [K06095]
  PRKCZ (103004909): protein kinase C zeta [K18952; EC 2.7.11.13]
  PRKCI (103003679): protein kinase C iota [K06069; EC 2.7.11.13]
  AMOT (103014496): angiomotin [K16819]
  AMOTL1 (103015042): angiomotin like 1 [K06104]
  AMOTL2 (103002340): angiomotin like 2 [K06104]
  ARHGAP17 (103014679): Rho GTPase activating protein 17 [K20638]
  RAC1 (103007995): ras-related C3 botulinum toxin substrate 1 (rho family, small GTP binding protein Rac1) [K04392]
  NF2 (103007813): neurofibromin 2 [K16684]
  LLGL1 (103000713): LLGL1, scribble cell polarity complex component [K06094]
  LLGL2 (103012538): LLGL2, scribble cell polarity complex component [K06094]
  DLG1 (103001527): discs large MAGUK scaffold protein 1 [K12076]
  SCRIB (103005200): scribbled planar cell polarity protein [K16175]
  PPP2CA (103018989): protein phosphatase 2 catalytic subunit alpha [K04382; EC 3.1.3.16]
  PPP2CB (103000342): protein phosphatase 2 catalytic subunit beta [K04382; EC 3.1.3.16]
  103019215: serine/threonine-protein phosphatase 2A catalytic subunit alpha isoform-like [K04382; EC 3.1.3.16]
  PPP2R1B (103019457): protein phosphatase 2 scaffold subunit Abeta [K03456]
  PPP2R1A (103017366): serine/threonine-protein phosphatase 2A 65 kDa regulatory subunit A alpha isoform-like [K03456]
  PPP2R2B (103003377): protein phosphatase 2 regulatory subunit Bbeta [K04354]
  PPP2R2A (103020854): protein phosphatase 2 regulatory subunit Balpha [K04354]
  PPP2R2D (103015446): protein phosphatase 2 regulatory subunit Bdelta [K04354]
  PPP2R2C (103001451): protein phosphatase 2 regulatory subunit Bgamma [K04354]
  PARD3 (103004935): par-3 family cell polarity regulator [K04237]
  TIAM1 (103016623): T-cell lymphoma invasion and metastasis 1 [K05731]
  TJP1 (103014304): tight junction protein ZO-1-like [K05701]
  TJAP1 (103002279): tight junction associated protein 1 [K06105]
  DLG2 (103008780): discs large MAGUK scaffold protein 2 [K12075]
  DLG3 (103012048): discs large MAGUK scaffold protein 3 [K21098]
  NEDD4 (103010368): neural precursor cell expressed, developmentally down-regulated 4, E3 ubiquitin protein ligase [K10591; EC 2.3.2.26]
  NEDD4L (103005326): neural precursor cell expressed, developmentally down-regulated 4-like, E3 ubiquitin protein ligase [K13305; EC 2.3.2.26]
  CGN (103021145): cingulin [K06102]
  CGNL1 (103006703): cingulin like 1 [K21110]
  ARHGEF2 (103009184): Rho/Rac guanine nucleotide exchange factor 2 [K12791]
  RHOA (103019793): ras homolog family member A [K04513]
  GATA4 (103000242): GATA binding protein 4 [K09183]
  MARVELD3 (102997979): MARVEL domain containing 3 [K21099]
  MAP3K1 (103002185): mitogen-activated protein kinase kinase kinase 1 [K04416; EC 2.7.11.25]
  MAPK8 (102997603): mitogen-activated protein kinase 8 [K04440; EC 2.7.11.24]
  MAPK9 (103007019): mitogen-activated protein kinase 9 [K04440; EC 2.7.11.24]
  MAPK10 (103008728): mitogen-activated protein kinase 10 [K04440; EC 2.7.11.24]
  JUN (103001311): transcription factor AP-1-like [K04448]
  103014668: transcription factor AP-1-like [K04448]
  CD1E (103015166): CD1e molecule [K06448]
  103015438: T-cell surface glycoprotein CD1b-2-like [K06448]
  CD1D (103016014): CD1d molecule [K06448]
  CFTR (103004581): cystic fibrosis transmembrane conductance regulator [K05031; EC 5.6.1.6]
  CDK4 (103000540): cyclin dependent kinase 4 [K02089; EC 2.7.11.22]
  103010593: cyclin-dependent kinase 4-like [K02089; EC 2.7.11.22]
  YBX3 (103008148): Y-box binding protein 3 [K06099]
  SYMPK (103017674): symplekin [K06100]
  PCNA (102999134): proliferating cell nuclear antigen [K04802]
  CCND1 (103013404): cyclin D1 [K04503]
  ERBB2 (103002640): erb-b2 receptor tyrosine kinase 2 [K05083; EC 2.7.10.1]
  RUNX1 (103006498): runt related transcription factor 1 [K08367]
  HSPA4 (103014136): heat shock protein family A (Hsp70) member 4 [K09489]
  NHERF1 (102999840): SLC9A3 regulator 1 [K13365]
  EZR (103012336): ezrin [K08007]
  RDX (102998582): radixin [K05762]
  MSN (103015689): moesin [K05763]
  PRKCE (103006250): protein kinase C epsilon [K18050; EC 2.7.11.13]
  ACTG1 (103005004): actin gamma 1 [K05692]
  ACTB (103015338): actin beta [K05692]
  CACNA1D (103001906): calcium voltage-gated channel subunit alpha1 D [K04851]
  MAP3K5 (102999328): mitogen-activated protein kinase kinase kinase 5 [K04426; EC 2.7.11.25]
  MAP2K7 (103011683): mitogen-activated protein kinase kinase 7 [K04431; EC 2.7.12.2]
  SRC (103001801): SRC proto-oncogene, non-receptor tyrosine kinase [K05704; EC 2.7.10.2]
  HCLS1 (103018861): hematopoietic cell-specific Lyn substrate 1 [K06106]
  CTTN (103015814): cortactin [K06106]
  ACTR2 (102999770): ARP2 actin related protein 2 homolog [K17260]
  ACTR3B (103007988): ARP3 actin-related protein 3 homolog B (yeast) [K18584]
  ACTR3 (103019624): actin-related protein 3-like [K18584]
  ARPC1A (102999755): actin related protein 2/3 complex subunit 1A [K05757]
  ARPC1B (103000575): actin related protein 2/3 complex subunit 1B [K05757]
  ARPC2 (103014870): actin related protein 2/3 complex subunit 2 [K05758]
  ARPC3 (102998297): actin related protein 2/3 complex subunit 3 [K05756]
  ARPC4 (102999968): actin related protein 2/3 complex subunit 4 [K05755]
  ARPC5L (102997867): actin related protein 2/3 complex subunit 5 like [K05754]
  ARPC5 (103008913): actin related protein 2/3 complex subunit 5 [K05754]
  WHAMM (103011812): WAS protein homolog associated with actin, golgi membranes and microtubules [K20479]
  WAS (103013907): Wiskott-Aldrich syndrome [K05747]
  VASP (103012549): vasodilator-stimulated phosphoprotein [K06274]
  PRKACA (103000011): protein kinase cAMP-activated catalytic subunit alpha [K04345; EC 2.7.11.11]
  PRKACB (103008319): protein kinase cAMP-activated catalytic subunit beta [K04345; EC 2.7.11.11]
  RAB13 (103003587): RAB13, member RAS oncogene family [K06109]
  ARHGEF18 (103011190): Rho/Rac guanine nucleotide exchange factor 18 [K21066]
  ROCK1 (103002971): rho-associated protein kinase 1-like [K04514; EC 2.7.11.39]
  ROCK2 (102999355): Rho associated coiled-coil containing protein kinase 2 [K17388; EC 2.7.11.39]
  MYL2 (103016555): myosin light chain 2 [K10351]
  EPB41L4B (103020609): erythrocyte membrane protein band 4.1 like 4B [K21111]
  STK11 (103015566): serine/threonine kinase 11 [K07298; EC 2.7.11.1]
  PRKAA2 (103018222): protein kinase AMP-activated catalytic subunit alpha 2 [K07198; EC 2.7.11.31]
  PRKAA1 (103019090): protein kinase AMP-activated catalytic subunit alpha 1 [K07198; EC 2.7.11.31]
  PRKAB2 (103019135): protein kinase AMP-activated non-catalytic subunit beta 2 [K07199]
  PRKAB1 (103015065): protein kinase AMP-activated non-catalytic subunit beta 1 [K07199]
  PRKAG2 (103000853): protein kinase AMP-activated non-catalytic subunit gamma 2 [K07200]
  PRKAG3 (102999310): protein kinase AMP-activated non-catalytic subunit gamma 3 [K07200]
  PRKAG1 (103017735): protein kinase AMP-activated non-catalytic subunit gamma 1 [K07200]
  MYH11 (103010023): myosin heavy chain 11 [K10352]
  MYH9 (103012335): myosin heavy chain 9 [K10352]
  MYH10 (103016076): myosin heavy chain 10 [K10352]
  MYL6B (103017736): myosin light chain 6B [K12751]
  MYL6 (103018400): myosin light chain 6 [K12751]
  MYL9 (103009483): myosin light chain 9 [K12755]
  LOC103010250 (103010250): myosin regulatory light polypeptide 9-like [K12757]
  MYL12B (103010734): myosin light chain 12B [K12757]
  IGSF5 (103019582): immunoglobulin superfamily member 5 [K06786]
  MAGI1 (103013603): membrane associated guanylate kinase, WW and PDZ domain containing 1 [K05631]
  SYNPO (103015243): synaptopodin [K21112]
  ACTN1 (103010879): actinin alpha 1 [K05699]
  ACTN4 (103018854): actinin alpha 4 [K05699]
  MICALL2 (103007351): MICAL like 2 [K21068]
  RAB8A (103008180): RAB8A, member RAS oncogene family [K07901]
  RAB8B (103014677): RAB8B, member RAS oncogene family [K07902]
  RAPGEF6 (103001438): Rap guanine nucleotide exchange factor 6 [K08020]
  RAP1A (103017880): RAP1A, member of RAS oncogene family [K04353]
  ITGB1 (103008019): integrin subunit beta 1 [K05719]
  TJP2 (103000660): tight junction protein 2 [K06098]
  RAPGEF2 (103005459): rap guanine nucleotide exchange factor 2-like [K08018]
  RAP2C (103017908): RAP2C, member of RAS oncogene family [K07839]
  MARVELD2 (103001912): MARVEL domain containing 2 [K17291]
  103007507: tubulin alpha-1D chain-like [K07374]
  TUBA4A (103007004): tubulin alpha 4a [K07374]
  103018473: tubulin alpha-3 chain-like [K07374]
  103019471: tubulin alpha-3 chain-like [K07374]
  TUBAL3 (103011769): tubulin, alpha-like 3 [K07374]
  TUBA1B (103018852): tubulin alpha 1b [K07374]
  TUBA1A (103019847): tubulin alpha 1a [K07374]
  TUBA1C (103020122): tubulin alpha 1c [K07374]
  103020611: tubulin alpha-1B chain-like [K07374]
  TUBA8 (103011731): tubulin alpha 8 [K07374]

Compounds on the reference map, across all species
Calcium cation

Related pathways
  Adherens junction; Regulation of actin cytoskeleton
